Pyruvate metabolism in Trichomonas vaginalis G3
Subsystem of Path2Models BMID000000141315, a genome-scale metabolic model of Trichomonas vaginalis G3. It holds 25 reactions and 27 genes.
The model assigns no subsystems; reactions are grouped by the KEGG pathway of their KEGG reaction, so a group may be only a fragment of its pathway. Arrows are two-way because the pipeline did not curate directions.

reaction | equation | compartment | EC | gene rule | PMID
MNXR341_i: Acetyl-CoA:acetyl-CoA C-acetyltransferase | CoA + acetoacetyl-CoA(4-) <-> 2 acetyl-CoA(4-) | intracellular | 2.3.1.16, 2.3.1.9 | TVAG_258280 | -
MNXR56276_i: acetyl adenylate:CoA acetyltransferase | H(+) + AMP + acetyl-CoA(4-) <-> CoA + acetyl AMP | intracellular | 6.2.1.1 | TVAG_005950 | -
MNXR56306_i: ATP:acetate adenylyltransferase | H(+) + acetate + ATP <-> diphosphate(3-) + acetyl AMP | intracellular | 6.2.1.1 | TVAG_005950 | -
MNXR429_i: Acetyl-CoA hydrolase | H2O + acetyl-CoA(4-) <-> H(+) + CoA + acetate | intracellular | 3.1.2.1 | TVAG_395550 | -
MNXR657_i: Acetaldehyde:NAD+ oxidoreductase | H2O + acetaldehyde + NAD(+) <-> 2 H(+) + NADH(2-) + acetate | intracellular | 1.17.1.4, 1.2.1.18, 1.2.1.19, 1.2.1.21, 1.2.1.22, 1.2.1.24, 1.2.1.28, 1.2.1.3, 1.2.1.31, 1.2.1.32, 1.2.1.36, 1.2.1.39, 1.2.1.41, 1.2.1.46, 1.2.1.47, 1.2.1.48, 1.2.1.5, 1.2.1.69, 1.2.1.8, 1.5.1.12 | TVAG_346790 | -
MNXR658_i: Acetaldehyde:NADP+ oxidoreductase | H2O + NADP(+) + acetaldehyde <-> 2 H(+) + acetate + NADPH | intracellular | 1.2.1.3, 1.2.1.4, 1.2.1.5 | TVAG_346790 | -
MNXR9724_i: Acetate:CoA ligase (ADP-forming) | CoA + acetate + ATP <-> acetyl-CoA(4-) + ADP + phosphate | intracellular | 6.2.1.13 | TVAG_005950 | -
MNXR4175_i: Acetyl-CoA:formate C-acetyltransferase | CoA + pyruvate <-> acetyl-CoA(4-) + formate | intracellular | 1.97.1.4, 2.3.1.54 | TVAG_272760 | -
MNXR56605_i: pyruvate:ferredoxin 2-oxidoreductase (CoA-acetylating) | H(+) + CO(2) + reduced ferredoxin + acetyl-CoA(4-) <-> CoA + oxidized ferredoxin + pyruvate | intracellular | 1.2.7.-, 1.2.7.1 | TVAG_272760 | -
MNXR4545_i: ATP:pyruvate 2-O-phosphotransferase | pyruvate + ATP <-> H(+) + ADP + phosphoenolpyruvate | intracellular | 2.7.1.40 | TVAG_373720 or TVAG_293370 or TVAG_341380 or TVAG_498410 | -
MNXR55831_i: GTP:oxaloacetate carboxy-lyase (adding GTP;phosphoenolpyruvate-forming) | H(+) + oxaloacetate + GTP <-> CO(2) + GDP(2-) + phosphoenolpyruvate | intracellular | 4.1.1.32 | TVAG_139300 or TVAG_213710 or TVAG_310250 or TVAG_479540 | -
MNXR57656_i: ITP:oxaloacetate carboxy-lyase (adding ITP; phosphoenolpyruvate-forming) | H(+) + CO(2) + phosphoenolpyruvate + IDP <-> ITP(3-) + oxaloacetate | intracellular | 4.1.1.32, 4.1.1.49 | TVAG_139300 or TVAG_213710 or TVAG_310250 or TVAG_479540 | -
MNXR3464_i: (S)-malate:NAD+ oxidoreductase | H(+) + NADH(2-) + oxaloacetate <-> NAD(+) + (S)-malate | intracellular | 1.1.1.299, 1.1.1.37, 1.1.1.38 | TVAG_171090 or TVAG_171100 or TVAG_193000 or TVAG_204360 or TVAG_354940 or TVAG_381310 or TVAG_534540 | -
MNXR3470_i: (S)-malate:NAD+ oxidoreductase (decarboxylating) | NAD(+) + (S)-malate <-> NADH(2-) + CO(2) + pyruvate | intracellular | 1.1.1.38, 1.1.1.39, 1.1.1.40, 4.1.1.3 | TVAG_009460 or TVAG_241160 or TVAG_412220 or TVAG_340290 | -
MNXR3471_i: (S)-Malate:NADP+ oxidoreductase(oxaloacetate-decarboxylating) | CO(2) + pyruvate + NADPH <-> NADP(+) + (S)-malate | intracellular | 1.1.1.38, 1.1.1.39, 1.1.1.40, 4.1.1.3 | TVAG_340290 | -
MNXR4383_i: ATP:oxaloacetate carboxy-lyase (transphosphorylating;phosphoenolpyruvate-forming) | CO(2) + ADP + phosphoenolpyruvate <-> ATP + oxaloacetate | intracellular | 4.1.1.49 | TVAG_139300 or TVAG_213710 or TVAG_310250 or TVAG_479540 | -
MNXR4381_i: phosphate:oxaloacetate carboxy-lyase (adding phosphate;phosphoenolpyruvate-forming) | H(+) + oxaloacetate + phosphate <-> CO(2) + H2O + phosphoenolpyruvate | intracellular | 4.1.1.31 | TVAG_139300 or TVAG_213710 or TVAG_310250 or TVAG_479540 | -
MNXR59103_i: pyruvate:thiamin diphosphate acetaldehydetransferase (decarboxylating) | H(+) + H(+) + pyruvate + Thiamine diphosphate <-> CO(2) + 2-Hydroxyethyl-ThPP | intracellular | 1.2.4.1, 2.2.1.6, 4.1.1.1 | TVAG_272760 | -
MNXR59470_i: R03270 | H(+) + [Dihydrolipoyllysine-residue acetyltransferase] S-acetyldihydrolipoyllysine + Thiamine diphosphate <-> 2-Hydroxyethyl-ThPP + Enzyme N6-(lipoyl)lysine | intracellular | 1.2.4.1 | TVAG_272760 | -
MNXR60456_i: enzyme N6-(dihydrolipoyl)lysine:NAD+ oxidoreductase | H(+) + NADH(2-) + Enzyme N6-(lipoyl)lysine <-> dihydrolipoylprotein + NAD(+) | intracellular | 1.8.1.4 | TVAG_272760 | -
MNXR15075_i: acetyl-CoA:enzyme N6-(dihydrolipoyl)lysine S-acetyltransferase | dihydrolipoylprotein + acetyl-CoA(4-) <-> CoA + [Dihydrolipoyllysine-residue acetyltransferase] S-acetyldihydrolipoyllysine | intracellular | 2.3.1.12 | TVAG_272760 | -
MNXR15015_i: NTP:pyruvate O2-phosphotransferase | pyruvate + ribonucleoside triphosphate <-> ribonucleoside diphosphate + phosphoenolpyruvate | intracellular | 2.7.1.40 | TVAG_373720 | -
MNXR4414_i: ATP:pyruvate,water phosphotransferase | H2O + pyruvate + ATP <-> 2 H(+) + AMP + phosphoenolpyruvate + phosphate | intracellular | 2.7.9.2 | TVAG_373720 | -
MNXR3231_i: (R)-S-Lactoylglutathione methylglyoxal-lyase (isomerizing) | methylglyoxal + glutathione <-> (R)-S-lactoylglutathionate(1-) | intracellular | 4.4.1.5 | TVAG_221830 | -
MNXR2772_i: (R)-S-Lactoylglutathione hydrolase | H(+) + (R)-lactate + glutathione <-> (R)-S-lactoylglutathionate(1-) + H2O | intracellular | 3.1.2.6 | TVAG_019300 or TVAG_243530 | -